One subsystem of 157792.3 (emmamglass/ProbioticsAndWomensHealth), a genome-scale metabolic model of Halopseudomonas xiamenensis: 20 reactions and 31 genes.
The model file names no subsystems; reactions are grouped by the subsystem or pathway that their identifiers have in BiGG, VMH, KEGG or MetaCyc, so a group may be only a fragment of its pathway.
The model names genes by KEGG entries, such as pbm:CL52_15295. These are probably homologs, not this organism's own genes.

1. L-Aspartate Oxidase, EC 1.4.3.16
   L-Aspartate + O2 => H2O2 + Iminoaspartate  (cytosol)
   Genes: pbm:CL52_15295

2. Quinolinate Synthase, EC 2.5.1.72
   Glycerone-phosphate + Iminoaspartate => Quinolinate + 2 H2O + Phosphate + H+  (cytosol)
   Genes: saga:M5M_19155 or psos:POS17_4712

3. NAD diphosphatase, EC 3.6.1.22, 3.6.1.9
   H2O + NAD => AMP + 2 H+ + Nicotinamide ribonucleotide  (cytosol)
   Genes: ran:Riean_1419 or psz:PSTAB_2132 or ppsl:BJP27_04830 or hco:LOKO_01610

4. Nicotinamide-D-ribonucleotide amidohydrolase, EC 3.5.1.42
   Nicotinamide ribonucleotide + H2O <=> Nicotinate ribonucleotide + NH3  (cytosol)
   Genes: pall:UYA_12645 or gca:Galf_0507

5. Deamino-NAD+ nucleotidohydrolase, EC 3.6.1.22, 3.6.1.9
   Deamido-NAD + H2O <=> AMP + 2 H+ + Nicotinate ribonucleotide  (cytosol)
   Genes: ran:Riean_1419 or psz:PSTAB_2132 or ppsl:BJP27_04830 or hco:LOKO_01610

6. Nicotinate D-ribonucleotide phosphohydrolase, EC 3.1.3.5
   H2O + Nicotinate ribonucleotide => Nicotinate D-ribonucleoside + Phosphate  (cytosol)
   Genes: bana:BARAN1_0251 or rge:RGE_05350 or nax:HC341_14010 or ppsl:BJP27_15920 or pset:THL1_4542

7. Nicotinate D-ribonucleoside:orthophosphate ribosyltransferase, EC 2.4.2.1
   Nicotinate D-ribonucleoside + Phosphate <=> H+ + Niacin + Ribose 1-phosphate  (cytosol)
   Genes: apv:Apar_0977

8. Nicotinate Phosphoribosyltransferase, EC 2.4.2.11
   PPi + Nicotinate ribonucleotide <=> PRPP + Niacin  (cytosol)
   Genes: aaxa:NCTC10138_01451

9. N-Ribosylnicotinamide:orthophosphate ribosyltransferase, EC 2.4.2.1
   Phosphate + N-Ribosylnicotinamide <=> Nicotinamide + H+ + Ribose 1-phosphate  (cytosol)
   Genes: apv:Apar_0977

10. Atp:Nicotinamide-Nucleotide Adenylyltransferase, Nucleus, EC 2.7.7.1, 2.7.7.18
   ATP + Nicotinate ribonucleotide => PPi + Deamido-NAD  (cytosol)
   Genes: gdj:Gdia_1083 or psk:U771_27915

11. Nad(+) Synthase (Glutamine-Hydrolysing), EC 6.3.5.1
   H2O + ATP + L-Glutamine + Deamido-NAD => NAD + PPi + AMP + L-Glutamate + 2 H+  (cytosol)
   Genes: lhk:LHK_01269 or avn:Avin_11920

12. Nicotinamide ribonucleotide phosphohydrolase, EC 3.1.3.5
   H2O + Nicotinamide ribonucleotide <=> N-Ribosylnicotinamide + Phosphate  (cytosol)
   Genes: bana:BARAN1_0251 or rge:RGE_05350 or nax:HC341_14010 or ppsl:BJP27_15920 or pset:THL1_4542

13. Atp:Nicotinamide-Nucleotide Adenylyltransferase, Nucleus, EC 2.7.7.1, 2.7.7.18
   ATP + Nicotinamide ribonucleotide <=> NAD + PPi  (cytosol)
   Genes: gdj:Gdia_1083 or psk:U771_27915

14. Nad(P)(+) Transhydrogenase (B-Specific), EC 1.6.1.1, 1.6.1.2, 1.6.1.3
   NAD + NADPH <=> NADH + NADP  (cytosol)
   Genes: sdf:ACG33_00615 or rhh:E0Z06_02900 or pkc:PKB_3763 or sini:GT972_10990

15. 6-hydroxynicotinate 3-monooxygenase, EC 1.14.13.114
   6-Hydroxynicotinate + NADH + O2 + 2 H+ => 2,5-Dihydroxypyridine + H2O + NAD + CO2  (cytosol)
   Genes: azm:DM194_20095

16. 2,5-Dihydroxypyridine:Oxygen 5,6-Oxidoreductase, EC 1.13.11.9
   O2 + 2,5-Dihydroxypyridine => H+ + N-Formyl maleamic acid  (cytosol)
   Genes: pfs:PFLU_2800

17. N-Formylmaleamic Acid Amidohydrolase, EC 3.5.1.106
   N-Formyl maleamic acid + H2O <=> Maleamate + Formate + H+  (cytosol)
   Genes: pfx:A7318_11835

18. Maleamate Amidohydrolase, EC 3.5.1.107
   Maleate + NH3 <=> H2O + Maleamate  (cytosol)
   Genes: mad:HP15_2601 or aoz:HUE56_08280

19. Rxnbwi-19.X, EC 2.7.1.23
   ATP + NAD <=> NADP + ADP + H+  (cytosol)
   Genes: pae:PA3088

20. Methylitaconate delta2-delta3-isomerase, EC 5.3.3.6
   Methylitaconate <=> Dimethylmaleic acid  (cytosol)
   Genes: dku:Desku_3124

Subsystem: Nicotinate and nicotinamide metabolism